Organism: Shimia aestuarii. Proteins placed by automatic annotation (unreviewed entries).

Sub-pathway: acetyl-CoA from acetate
Step 1 of 2: acetate kinase (EC 2.7.2.1). Genes: ackA (SAMN04488042_10210, A0A1I4LB73)
  acetate + ATP = acetyl phosphate + ADP [RHEA:11352]

Pathway: acetyl-CoA biosynthesis (metabolic intermediate biosynthesis) in Shimia aestuarii.
